# KEGG_EXOCYST_COMPLEX_COMPONENT_4

Organism: Populus trichocarpa
Source: PlantGSEA

exocyst complex component 4

Genes (2):
- Potri.008G035300
- Potri.010G227100
